Alanine, aspartate and glutamate metabolism - Sphingobium chlorophenolicum
KEGG pathway sch00250
Organism: Sphingobium chlorophenolicum (Prokaryotes > Bacteria > Alphaproteobacteria > Sphingobium)
Genes are placed on KEGG's reference pathway by orthology. The organism may not use every step.
Class: Metabolism > Amino acid metabolism

## GABA (gamma-Aminobutyrate) shunt (module M00027, partly present)
1) L-Glutamate => 4-Aminobutanoate. Reaction R00261. No gene is listed for this step.
2) 4-Aminobutanoate <=> Succinate semialdehyde. 4-Aminobutanoate + 2-Oxoglutarate <=> Succinate semialdehyde + L-Glutamate (R01648, EC 2.6.1.19). Catalysed by 4-aminobutyrate aminotransferase / (S)-3-amino-2-methylpropionate transaminase / 5-aminovalerate transaminase: Sphch_0449.
3) Succinate semialdehyde => Succinate. Succinate semialdehyde + NAD+ + H2O <=> Succinate + NADH + H+ (R00713, EC 1.2.1.16). Catalysed by succinate-semialdehyde dehydrogenase / glutarate-semialdehyde dehydrogenase: Sphch_0450, Sphch_3080, Sphch_3471, Sphch_3972, Sphch_4065. Alternatively: Succinate semialdehyde + NADP+ + H2O <=> Succinate + NADPH + H+ (R00714, EC 1.2.1.16, 1.2.1.79). Catalysed by succinate-semialdehyde dehydrogenase / glutarate-semialdehyde dehydrogenase: Sphch_0450, Sphch_3080, Sphch_3471, Sphch_3972, Sphch_4065.

## Further reactions
* L-Glutamate <=> Ammonia + 2-Oxoglutarate. L-Glutamate + NAD+ + H2O <=> 2-Oxoglutarate + Ammonia + NADH + H+ (R00243, EC 1.4.1.2, 1.4.1.3). Catalysed by glutamate dehydrogenase (NAD(P)+): Sphch_3518; glutamate dehydrogenase: Sphch_3112.
* L-Glutamate <=> Ammonia + 2-Oxoglutarate. L-Glutamate + NADP+ + H2O <=> 2-Oxoglutarate + Ammonia + NADPH + H+ (R00248, EC 1.4.1.13, 1.4.1.3). Catalysed by glutamate dehydrogenase (NAD(P)+): Sphch_3518; glutamate synthase (NADPH) large chain: Sphch_1900; glutamate synthase (NADPH) small chain: Sphch_1902.
* L-Glutamine + 2-Oxoglutarate => L-Glutamate. 2 L-Glutamate + NADP+ <=> L-Glutamine + 2-Oxoglutarate + NADPH + H+ (R00114, EC 1.4.1.13). Catalysed by glutamate synthase (NADPH) large chain: Sphch_1900; glutamate synthase (NADPH) small chain: Sphch_1902.
* L-Glutamate => L-Glutamine. ATP + L-Glutamate + Ammonia <=> ADP + Orthophosphate + L-Glutamine (R00253, EC 6.3.1.2). Catalysed by glutamine synthetase: Sphch_1004.
* L-Glutamine => Ammonia + L-Glutamate. L-Glutamine + H2O <=> L-Glutamate + Ammonia (R00256, EC 3.5.1.2, 6.3.5.5). Catalysed by glutaminase: Sphch_0646; carbamoyl-phosphate synthase large subunit: Sphch_0543, Sphch_2177; carbamoyl-phosphate synthase small subunit: Sphch_0540; phosphoribosylformylglycinamidine synthase subunit PurQ / glutaminase: Sphch_0394.
* L-Glutamine => Carbamoyl phosphate. 2 ATP + L-Glutamine + HCO3- + H2O <=> 2 ADP + Orthophosphate + L-Glutamate + Carbamoyl phosphate (R00575, EC 6.3.5.5). Catalysed by carbamoyl-phosphate synthase large subunit: Sphch_0543, Sphch_2177; carbamoyl-phosphate synthase small subunit: Sphch_0540.
* L-Glutamine => D-Glucosamine 6-phosphate. L-Glutamine + D-Fructose 6-phosphate <=> L-Glutamate + D-Glucosamine 6-phosphate (R00768, EC 2.6.1.16). Catalysed by glutamine---fructose-6-phosphate transaminase (isomerizing): Sphch_1344.
* L-Glutamine => 5-Phosphoribosylamine. 5-Phosphoribosylamine + Diphosphate + L-Glutamate <=> L-Glutamine + 5-Phospho-alpha-D-ribose 1-diphosphate + H2O (R01072, EC 2.4.2.14). Catalysed by amidophosphoribosyltransferase: Sphch_0807.
* (S)-1-Pyrroline-5-carboxylate <=> L-Glutamate. (S)-1-Pyrroline-5-carboxylate + NAD+ + 2 H2O <=> L-Glutamate + NADH + H+ (R00707, EC 1.2.1.88). Catalysed by RHH-type transcriptional regulator, proline utilization regulon repressor / proline dehydrogenase / delta 1-pyrroline-5-carboxylate dehydrogenase: Sphch_3483.
* (S)-1-Pyrroline-5-carboxylate <=> L-Glutamate. (S)-1-Pyrroline-5-carboxylate + NADP+ + 2 H2O <=> L-Glutamate + NADPH + H+ (R00708, EC 1.2.1.88). Catalysed by RHH-type transcriptional regulator, proline utilization regulon repressor / proline dehydrogenase / delta 1-pyrroline-5-carboxylate dehydrogenase: Sphch_3483.
* Pyruvate => L-Alanine. L-Alanine + NAD+ + H2O <=> Pyruvate + Ammonia + NADH + H+ (R00396, EC 1.4.1.1). Catalysed by alanine dehydrogenase: Sphch_2556.
* L-Aspartate <=> Oxaloacetate. L-Aspartate + 2-Oxoglutarate <=> Oxaloacetate + L-Glutamate (R00355, EC 2.6.1.1). Catalysed by aspartate aminotransferase: Sphch_1556.
* L-Aspartate => Oxaloacetate. L-Aspartate + H2O + Oxygen <=> Oxaloacetate + Ammonia + Hydrogen peroxide (R00357, EC 1.4.3.16). Catalysed by L-aspartate oxidase: Sphch_2815.
* L-Asparagine => L-Aspartate. L-Asparagine + H2O <=> L-Aspartate + Ammonia (R00485, EC 3.5.1.1). Catalysed by L-asparaginase: Sphch_1373; L-asparaginase / beta-aspartyl-peptidase: Sphch_3427.
* L-Aspartate <=> D-Aspartate (R00491, EC 5.1.1.13). Catalysed by aspartate racemase: Sphch_2794.
* L-Aspartate <=> L-Asparagine. ATP + L-Aspartate + L-Glutamine + H2O <=> AMP + Diphosphate + L-Asparagine + L-Glutamate (R00578, EC 6.3.5.4). Catalysed by asparagine synthase (glutamine-hydrolysing): Sphch_1229, Sphch_2715.
* L-Aspartate => N6-(1,2-Dicarboxyethyl)-AMP. GTP + IMP + L-Aspartate <=> GDP + Orthophosphate + N6-(1,2-Dicarboxyethyl)-AMP (R01135, EC 6.3.4.4). Catalysed by adenylosuccinate synthase: Sphch_1963.
* N6-(1,2-Dicarboxyethyl)-AMP => Fumarate. N6-(1,2-Dicarboxyethyl)-AMP <=> Fumarate + AMP (R01083, EC 4.3.2.2). Catalysed by adenylosuccinate lyase: Sphch_1208.
* L-Aspartate => N-Carbamoyl-L-aspartate. Carbamoyl phosphate + L-Aspartate <=> Orthophosphate + N-Carbamoyl-L-aspartate (R01397, EC 2.1.3.2). Catalysed by aspartate carbamoyltransferase catalytic subunit: Sphch_2981.
* L-Aspartate => N-(L-Arginino)succinate. ATP + L-Citrulline + L-Aspartate <=> AMP + Diphosphate + N-(L-Arginino)succinate (R01954, EC 6.3.4.5). Catalysed by argininosuccinate synthase: Sphch_2601.
* N-(L-Arginino)succinate => Fumarate. N-(L-Arginino)succinate <=> Fumarate + L-Arginine (R01086, EC 4.3.2.1). Catalysed by argininosuccinate lyase: Sphch_1733.

## Compounds on the reference map, across all species
Ammonia; Pyruvate; L-Glutamate; 2-Oxoglutarate; Oxaloacetate; L-Alanine; Succinate; L-Aspartate; L-Glutamine; Fumarate; L-Asparagine; Carbamoyl phosphate; Succinate semialdehyde; 4-Aminobutanoate; D-Glucosamine 6-phosphate; D-Aspartate; N-Carbamoyl-L-aspartate; 2-Oxoglutaramate; N-Acetyl-L-aspartate; 2-Oxosuccinamate; 5-Phosphoribosylamine; N-(L-Arginino)succinate; N6-(1,2-Dicarboxyethyl)-AMP; (S)-1-Pyrroline-5-carboxylate
